7,8-dihydroneopterin triphosphate biosynthesis in Denitromonas halophila

Class: Cofactor biosynthesis. Proteins placed by automatic annotation (unreviewed entries).

Sub-pathway: 7,8-dihydroneopterin triphosphate from GTP
Step 1 of 1: GTP cyclohydrolase I (EC 3.5.4.16). Genes: folE (FHP91_15040, A0A557QJM6), folE2 (FHP91_01510, A0A557R2M7)
  GTP + H2O = 7,8-dihydroneopterin 3'-triphosphate + formate + H(+) [RHEA:17473]
